Sulfur relay system - Staphylococcus pasteuri
KEGG pathway spas04122
Organism: Staphylococcus pasteuri (Prokaryotes > Bacteria > Bacilli > Staphylococcus)
Derived from the reference map by orthology, which does not show that the pathway is active here.
Class: Genetic Information Processing > Folding, sorting and degradation

Ubiquitin and ubiquitin-like proteins (Ubls) are signalling messengers that control many cellular functions, such as cell proliferation, apoptosis, and DNA repair. It is suggested that Ub-protein modification evolved from prokaryotic sulfurtransfer systems. Molybdenum cofactor (Moco) and thiamin are sulfur-containing cofactors whose biosynthesis includes a key sulfur transfer step that uses unique sulfur carrier proteins, MoaD and ThiS. Ubiquitin, MoaD, and ThiS are all structurally related proteins whose C-termini are activated through adenylation by homologous E1-like enzymes. s2T biosynthesis may share similar chemistry with Moco and thiamin synthesis. In Saccharomyces cerevisiae, Urm1 and Uba4 function as part of a ubl protein conjugation system, though they have sequence homology to bacterial sulfur-transfer enzymes and the ability to function in sulfur transfer.

[Interactions and regulation (reference wiring, genes placed by orthology)]
- moaD binds moeB.
- moaD activates moaE.
- STP1_0194 [iscS]/STP1_0275 [iscS] activates moeB.
- STP1_0194 [iscS]/STP1_0275 [iscS] activates thiI.
- thiI binds thiF.
- thiS activates thiF.

[Genes]
- STP1_0194: cysteine desulfurase [K04487; EC 2.8.1.7]
- STP1_0275: putative cysteine desulfurase [K04487; EC 2.8.1.7]
- STP1_0193: tRNA (5-methylaminomethyl-2-thiouridylate)-methyltransferase [K00566; EC 2.8.1.13]
- moaE (STP1_0747): molybdopterin synthase subunit MoaE [K03635; EC 2.8.1.12]
- STP1_0744: molybdenum cofactor biosynthesis protein A [K03639; EC 4.1.99.22]
- moaD (STP1_0746): molybdenum cofactor biosynthesis protein MoaD [K03636]
- moeB (STP1_0752): molybdopterin biosynthesis protein MoeB [K21029; EC 2.7.7.80]
- moaC (STP1_0750): molybdenum cofactor biosynthesis protein MoaC [K03637; EC 4.6.1.17]
- moaB (STP1_0751): molybdopterin cofactor biosynthesis protein MoaB [K03638; EC 2.7.7.75]
- thiI (STP1_0274): thiamine biosynthesis/tRNA modification protein ThiI [K03151; EC 2.8.1.4]
- thiS (STP1_0999): thiamine biosynthesis protein ThiS [K03154]
- thiF (STP1_1001): thiazole biosynthesis adenylyltransferase ThiF [K03148; EC 2.7.7.73]
